Fatty acid biosynthesis in Methylorubrum salsuginis

Class: Lipid metabolism. Proteins placed by automatic annotation (unreviewed entries).

Member: enoyl-[acyl-carrier-protein] reductase (NADH) (EC 1.3.1.9). Genes: SAMN04488125_10118 (A0A1I3Y2Q7), SAMN04488125_113112 (A0A1I4H2M1)
  a 2,3-saturated acyl-[ACP] + NAD(+) = a (2E)-enoyl-[ACP] + NADH + H(+) [RHEA:10240]
Member: beta-ketoacyl-[acyl-carrier-protein] synthase III (EC 2.3.1.180). Genes: fabH (SAMN04488125_106143, A0A1I4DPT1)
  malonyl-[ACP] + acetyl-CoA + H(+) = 3-oxobutanoyl-[ACP] + CO2 + CoA [RHEA:12080]
Member: 3-hydroxyacyl-[acyl-carrier-protein] dehydratase (EC 4.2.1.59); trans-2-decenoyl-[acyl-carrier-protein] isomerase (EC 5.3.3.14). Genes: fabA (SAMN04488125_113115, A0A1I4H4H6)
  a (3R)-hydroxyacyl-[ACP] = a (2E)-enoyl-[ACP] + H2O [RHEA:13097]
  (3R)-hydroxydecanoyl-[ACP] = (2E)-decenoyl-[ACP] + H2O [RHEA:41860]
  (2E)-decenoyl-[ACP] = (3Z)-decenoyl-[ACP] [RHEA:23568]
Member: 3-oxoacyl-[acyl-carrier-protein] reductase (EC 1.1.1.100). Genes: SAMN04488125_103130 (A0A1I4BDE6)
  a (3R)-hydroxyacyl-[ACP] + NADP(+) = a 3-oxoacyl-[ACP] + NADPH + H(+) [RHEA:17397]
Member: beta-ketoacyl-[acyl-carrier-protein] synthase I (EC 2.3.1.41); beta-ketoacyl-[acyl-carrier-protein] synthase II (EC 2.3.1.179). Genes: SAMN04488125_103128 (A0A1I4BCF3)
  a fatty acyl-[ACP] + malonyl-[ACP] + H(+) = a 3-oxoacyl-[ACP] + holo-[ACP] + CO2 [RHEA:22836]
  (9Z)-hexadecenoyl-[ACP] + malonyl-[ACP] + H(+) = 3-oxo-(11Z)-octadecenoyl-[ACP] + holo-[ACP] + CO2 [RHEA:55040]
Other members. Genes: SAMN04488125_102138 (A0A1I3ZWX9), acpP (SAMN04488125_103129, A0A1I4BBS2)
